L-phenylalanine biosynthesis III (cytosolic, plants)

Organism: Calotropis gigantea
Source: CgiganteaCyc enzyme list, placed on PMN pathways by enzyme name (computationally predicted pathway/genome database)

Identifier: PWY-7432
Pathway class: L-phenylalanine Biosynthesis
Evidence in the reference record: computational

Summary (from the reference record of this pathway):
Phenylalanine is one of the three proteinogenic aromatic amino acids produced only in plants and microorganisms which represents a central metabolite to which a major portion (~30%) of the carbon flux from photosynthesis is being directed [PMID 22554242]. Moreover, L-phenylalanine is precursor for a plethora of compounds which have been shown to be involved in plant defense (flavonoids - [PMID 11743081, 22404468]), signaling and protection (isoflavonoids - [PMID 12644640, 20921162]), reproduction (phenylpropanoids and volatiles - [PMID 20035037]) and general plant fitness (e.g. vitamin E - vitamin E biosynthesis (tocopherols); plastoquinone - plastoquinol-9 biosynthesis I; suberin - suberin monomers biosynthesis). The biosynthesis of L-phenylalanine has been known to comprise two major pathways, the pathway in plants via L-arogenate [PMID 20215586, 17726025] and the pathway via 2-oxo-3-phenylpropanoate utilized in microbes [PMID 15753077]. The plant pathway has been claimed to occur exclusively in plastids (reviewed in [PMID 22554242]). However, this all-plastidal paradigm was challenged when a cytosolic aromatic amino acid transaminase (PPY-AT) was detected in Petunia x hybrida which significantly contributed to the cellular L-phenylalanine biosynthesis. The PPY-AT was shown to exhibit an unusual substrate preference for L-tyrosine as amino donor and 2-oxo-3-phenylpropanoate as substrate forming L-phenylalanine and 4-hydroxyphenylpyruvate. Although PPY-AT also could utilize L-glutamate for L-phenylalanine formation the catalytic efficiency was clearly lower. The tyrosine:phenylpyruvate aminotransferase also catalyzed the corresponding reverse reactions with both co-substrates, i.e. 4-hydroxyphenylpyruvate and 2-oxoglutarate, respectively but with considerably less activity. The new cytosolic aromatic amino acid transaminase step was discussed as mediator for the interconnection of L-tyrosine catabolismus and L-phenylalanine anabolismus which will add another level of complexity to L-phenylalanine metabolism in plants [PMID 24270997]. The exactly same forward and reverse reactions were also carried out by a Cucumis melo aromatic amino acid transaminase [PMID 24270997] which had been previously reported to be involved in the formation of L-phenylalanine-derived volatiles in melon [PMID 20065117]. The generated 4-hydroxyphenylpyruvate produced in the forward reaction with 2-oxo-3-phenylpropanoate and L-tyrosine has been proposed to be involved in the formation of homogentisate which in turn for example feeds into vitamin E (tocopherols and tocotrienols) biosynthesis (e.g. vitamin E biosynthesis (tocotrienols)) [PMID 24270997]. The preceding enzymatic step in the pathway converting prephenate to 2-oxo-3-phenylpropanoate catalyzed by prephenyl dehydratase (PDT) remains to be elucidated although the catalytic activity was observed in extracts from Petunia petals [PMID 24270997].

Reaction steps:
1. H+ + prephenate => 3-phenyl-2-oxopropanoate + H2O + CO2 (EC 4.2.1.51; PREPHENATEDEHYDRAT-RXN)
   enzyme: prephenate dehydratase, encoded by CAL_G014810, CAL_G002911
2. L-phenylalanine + 2-oxoglutarate <=> 3-phenyl-2-oxopropanoate + L-glutamate (EC 2.6.1.57; PHEAMINOTRANS-RXN)
   no enzyme is linked to this step in the database
   follows step 3
3. L-tyrosine + 3-phenyl-2-oxopropanoate <=> 3-(4-hydroxyphenyl)pyruvate + L-phenylalanine (EC 2.6.1.57; RXN-15200)
   no enzyme is linked to this step in the database
   follows step 1
4. 3-(4-hydroxyphenyl)pyruvate + dioxygen => CO2 + homogentisate (EC 1.13.11.27; 4-HYDROXYPHENYLPYRUVATE-DIOXYGENASE-RXN)
   enzyme: 4-hydroxyphenylpyruvate dioxygenase, encoded by CAL_G016262, CAL_G016814, CAL_G018568, CAL_G015076

Genes (6): CAL_G014810, CAL_G002911, CAL_G016262, CAL_G016814, CAL_G018568, CAL_G015076
